EMBL GEMs Plesiocystis pacifica SIR 1: Valine, leucine, and isoleucine metabolism
Organism: Plesiocystis pacifica SIR 1
21 reactions and 20 genes.
The model file names no subsystems; reactions are grouped by the subsystem or pathway that their identifiers have in BiGG, VMH, KEGG or MetaCyc, so a group may be only a fragment of its pathway.

reaction | equation | compartment | EC | gene rule | PMID
3-hydroxyisobutyryl-CoA hydrolase | H2O + (S)-3-Hydroxyisobutyryl-CoA → CoA + H+ + 3-Hydroxy-2-methylpropanoate | cytosol | 3.1.2.4 | - | -
3-hydroxyisobutyrate dehydrogenase | NAD+ + 3-Hydroxy-2-methylpropanoate → H+ + NADH + (S)-Methylmalonate semialdehyde | cytosol | 1.1.1.35 | WP_006970098.1 or WP_006970562.1 | -
Acetolactate synthase | H+ + 2 Pyruvate → (S)-2-Acetolactate + CO2 | cytosol | 2.2.1.6 | WP_086001478.1 | -
Ketol-acid reductoisomerase (2,3-dihydroxy-3-methylbutanoate) | (R)-2,3-Dihydroxy-3-methylbutanoate + NADP+ ⇌ (S)-2-Acetolactate + H+ + NADPH | cytosol | 1.1.1.86 | WP_006971381.1 | -
Acyl CoA dehydrogenase  isobutyryl CoA | O2 + 2 Isobutyryl-CoA → 2 H2O + 2 2-Methylprop-2-enoyl-CoA | cytosol | 1.3.99.2 | WP_006976312.1 or WP_086001789.1 | -
Dihydroxy-acid dehydratase (2,3-dihydroxy-3-methylbutanoate) | (R)-2,3-Dihydroxy-3-methylbutanoate → 3-Methyl-2-oxobutanoate + H2O | cytosol | 4.2.1.9 | WP_086001263.1 | -
2-isopropylmalate synthase | 3-Methyl-2-oxobutanoate + Acetyl-CoA + H2O → 3-Carboxy-3-hydroxy-4-methylpentanoate + CoA + H+ | cytosol | 2.3.3.13 | WP_006975116.1 or WP_006976461.1 or WP_006976707.1 | -
2-isopropylmalate hydratase | 2-Isopropylmaleate + H2O ⇌ 3-Carboxy-3-hydroxy-4-methylpentanoate | cytosol | 4.2.1.33 | WP_006976462.1 or (WP_006976462.1 and WP_006976463.1) | -
Valine dehydrogenase | H2O + NAD+ + L-Valine ⇌ 3-Methyl-2-oxobutanoate + H+ + NADH + Ammonium | cytosol | 1.4.1.23, 1.4.1.9 | WP_086001050.1 | -
Valine transaminase | 2-Oxoglutarate + L-Valine ⇌ 3-Methyl-2-oxobutanoate + L-Glutamate | cytosol | 2.6.1.6 | WP_045116265.1 or WP_045117676.1 | -
Isoleucine transaminase | 2-Oxoglutarate + L-Isoleucine ⇌ (S)-3-Methyl-2-oxopentanoate + L-Glutamate | cytosol | 2.6.1.42 | WP_045116265.1 or WP_045117676.1 | -
Leucine transaminase | 2-Oxoglutarate + L-Leucine ⇌ 4-Methyl-2-oxopentanoate + L-Glutamate | cytosol | 2.6.1.67 | WP_045116265.1 or WP_045117676.1 | -
Leucine transaminase (irreversible) | 4-Methyl-2-oxopentanoate + L-Glutamate → 2-Oxoglutarate + L-Leucine | cytosol | 2.6.1.67 | WP_045117676.1 | -
L leucine dehydrogenase | H2O + L-Leucine + NAD+ ⇌ 4-Methyl-2-oxopentanoate + H+ + NADH + Ammonium | cytosol | 1.4.1.9 | WP_086001050.1 | -
3-isopropylmalate dehydrogenase | 3-Carboxy-2-hydroxy-4-methylpentanoate + NAD+ → 3-Carboxy-4-methyl-2-oxopentanoate + H+ + NADH | cytosol | 1.1.1.85 | WP_006976464.1 or WP_045115867.1 | -
2-Oxo-4-methyl-3-carboxypentanoate decarboxylation | 3-Carboxy-4-methyl-2-oxopentanoate + H+ → 4-Methyl-2-oxopentanoate + CO2 | cytosol | 1.1.1.85 | WP_006976464.1 (can also be spontaneous) | -
3-isopropylmalate dehydratase | 3-Carboxy-2-hydroxy-4-methylpentanoate ⇌ 2-Isopropylmaleate + H2O | cytosol | 4.2.1.33 | WP_006976462.1 or (WP_006976462.1 and WP_006976463.1) | -
L-threonine deaminase | L-Threonine → 2-Oxobutanoate + Ammonium | cytosol | 4.3.1.19 | WP_006971082.1 or WP_006971384.1 or WP_006972092.1 | -
2-aceto-2-hydroxybutanoate synthase | 2-Oxobutanoate + H+ + Pyruvate → (S)-2-Aceto-2-hydroxybutanoate + CO2 | cytosol | 2.2.1.6 | - | -
Ketol-acid reductoisomerase (2-Acetolactate) | (S)-2-Aceto-2-hydroxybutanoate + H+ + NADPH ⇌ (R)-2,3-Dihydroxy-3-methylpentanoate + NADP+ | cytosol | 1.1.1.86 | WP_006971381.1 | -
Dihydroxy-acid dehydratase (2,3-dihydroxy-3-methylpentanoate) | (R)-2,3-Dihydroxy-3-methylpentanoate → (S)-3-Methyl-2-oxopentanoate + H2O | cytosol | 4.2.1.9 | WP_086001263.1 | -

Genes: WP_086001478.1, WP_006976312.1, WP_086001789.1, WP_086001263.1, WP_006970098.1, WP_006970562.1, WP_045116265.1, WP_045117676.1, WP_006976464.1, WP_045115867.1, WP_006976462.1, WP_006976463.1, WP_006975116.1, WP_006976461.1, WP_006976707.1, WP_006971381.1, WP_086001050.1, WP_006971082.1, WP_006971384.1, WP_006972092.1